Hopanoid biosynthesis in Streptomyces corynorhini

Class: Secondary metabolite biosynthesis. Proteins placed by automatic annotation (unreviewed entries).

Other members. Genes: shc (DVH02_29455, A0A370AYD6)
